Phytohormone action > ethylene > perception and signal transduction > EIN3 transcription factor activity
Chenopodium quinoa, MapMan bin assignment (MapMan store resource 546)

Identifier: 11.5.2.8
Parent bin: Phytohormone action > ethylene > perception and signal transduction
Child terms with annotated genes: Phytohormone action > ethylene > perception and signal transduction > EIN3 transcription factor activity > transcription factor (EIN3/EIL) (3); Phytohormone action > ethylene > perception and signal transduction > EIN3 transcription factor activity > substrate(EIN3) adaptor of regulatory SCF ubiquitin ligase (EBF) (4)

Phytohormone action > ethylene > perception and signal transduction > EIN3 transcription factor activity > transcription factor (EIN3/EIL) (3):
- aur62034107-ra
- aur62034108-ra
- aur62041277-ra

Phytohormone action > ethylene > perception and signal transduction > EIN3 transcription factor activity > substrate(EIN3) adaptor of regulatory SCF ubiquitin ligase (EBF) (4):
aur62011140-ra, aur62012391-ra, aur62013347-ra, aur62031513-ra
